# Oxidative phosphorylation - Saccharolobus sp. A20
KEGG pathway sula00190
Organism: Saccharolobus sp. A20 (Prokaryotes > Archaea > Thermoproteota > Saccharolobus)
Derived from the reference map by orthology, which does not show that the pathway is active here.
Class: Metabolism > Energy metabolism

Reactions:
  Succinate + Quinone => Fumarate + Hydroquinone. Quinone + Succinate <=> Hydroquinone + Fumarate (R02164, EC 1.3.5.1). Catalysed by succinate dehydrogenase flavoprotein subunit: BFU36_10445; succinate dehydrogenase iron-sulfur subunit: BFU36_10440; succinate dehydrogenase cytochrome b subunit: BFU36_10435; succinate dehydrogenase subunit D: BFU36_10430.
  Ubiquinone + NADH + H+ => Ubiquinol + NAD+. Ubiquinone + NADH + H+ + 4 H+ <=> Ubiquinol + NAD+ + 4 H+ (R11945, EC 7.1.1.2). Catalysed by NADH-quinone oxidoreductase subunit A: BFU36_04215; NADH-quinone oxidoreductase subunit B: BFU36_02735; NADH-quinone oxidoreductase subunit C: BFU36_04210; NADH-quinone oxidoreductase subunit D: BFU36_04205; NADH-quinone oxidoreductase subunit H: BFU36_04200; NADH-quinone oxidoreductase subunit I: BFU36_04195; NADH-quinone oxidoreductase subunit J: BFU36_04190; NADH-quinone oxidoreductase subunit K: BFU36_04185; NADH-quinone oxidoreductase subunit N: BFU36_04175; NADH-quinone oxidoreductase subunit L/M: BFU36_04180.

Other genes on the map:
  BFU36_02765: protoheme IX farnesyltransferase [K02257; EC 2.5.1.141]
  BFU36_09070: cytochrome B [K24008]
  BFU36_09065: cytochrome B6 [K24009; EC 7.1.1.4]
  BFU36_12360: cytochrome B6 [K24009; EC 7.1.1.4]
  BFU36_09060: quinol oxidase subunit 2 [K24010; EC 7.1.1.4]
  BFU36_12355: quinol oxidase subunit 2 [K24010; EC 7.1.1.4]
  BFU36_06815: quinol oxidase subunit 1 [K24011; EC 7.1.1.4]
  BFU36_03195: ATP synthase subunit A [K02117; EC 7.1.2.2, 7.2.2.1]
  BFU36_03190: V-type ATP synthase subunit B [K02118]
  BFU36_03185: V-type ATP synthase subunit D [K02120]
  BFU36_03200: hypothetical protein [K02121]
  BFU36_03205: V-type ATP synthase subunit F [K02122]
  BFU36_03210: V-type ATP synthase subunit I [K02123]
  BFU36_03175: V-type ATP synthase subunit K [K02124]
  BFU36_10635: inorganic pyrophosphatase [K01507; EC 3.6.1.1]

Modules complete in this genome:
  Succinate dehydrogenase, prokaryotes (M00149)
